Target: Rigi
Organism: Mus musculus (translated from human by orthology)
Identifier: Q6Q899
Protein name: Antiviral innate immune response receptor RIG-I

Regulation collected from pathway and interaction resources:
Mavs (Mitochondrial antiviral-signaling protein) inhibits Rigi [BioGRID, DIP, HINT, HPRD, InnateDB, IntAct, Macrophage, SPIKE; PMID 16177806, 20554965, 29263274, 33976430, 34544279, 37870297, 16585524, 17190814, 17709747, 18200010, 19164550, 20080758, 21844353, 26494172, 16127453, 16153868, 17020950, 18207245, 18948594, 18977754, 19036819, 19193793, 19881509, 20007272, 20406818, 21102435, 21419663, 21903422, 22301138, 22844514, 24478431, 25018021, 33372174, 35075101, 21200404, 23499489, 23843640, 16125763, 16301520, 16713980, 16785313, 17145710]
Trim25 (E3 ubiquitin/ISG15 ligase TRIM25) activates Rigi [BioGRID, HINT, InnateDB, IntAct, KEGG, KEGG-MEDICUS, Macrophage, SIGNOR, SPIKE, Wang; PMID 27122586, 30902577, 32295922, 32513696, 33770145, 34452305, 34529741, 36146771, 36975005, 37628607, 17392790, 18948594, 19675569, 20406818, 20818395, 23264040, 24478431, 25172487, 31600868, 34471099, 35075101, 23950712, 24493797, 18353649]
Rnf135 (E3 ubiquitin-protein ligase RNF135) activates Rigi [BioGRID, HINT, InnateDB, Lit-BM-17, SIGNOR, SPIKE; PMID 35089988, 19017631, 19484123, 31006531, 33373584, 33536170, 37951994, 23950712]
Prkca acts on Rigi [PhosphoSite, iPTMnet; PMID 20071582, 22114345, 23063562, 23264040, 23499489, 26471729, 28250012]
Ikbke (Inhibitor of nuclear factor kappa-B kinase subunit epsilon) acts on Rigi [InnateDB, Macrophage, PhosphoSite, iPTMnet; PMID 16281057, 23950712, 12702806, 16127453, 16177806]
Dhx58 (ATP-dependent RNA helicase DHX58) inhibits Rigi [HINT, InnateDB, KEGG, Macrophage, Wang; PMID 17020950, 17190814, 16116171, 16210631]
Csnk2a1 (Casein kinase II subunit alpha) inhibits Rigi [PhosphoSite, SIGNOR, iPTMnet; PMID 26354181, 21068236]
Cyld (Ubiquitin carboxyl-terminal hydrolase CYLD) inhibits Rigi [HINT, HPRD, InnateDB, KEGG, SPIKE, Wang; PMID 18467330, 18636086]
G3bp1 (Ras GTPase-activating protein-binding protein 1) inhibits Rigi [InnateDB, SIGNOR; PMID 22912779, 30804210]
Rnf125 (E3 ubiquitin-protein ligase RNF125) inhibits Rigi [HINT, InnateDB, KEGG, KEGG-MEDICUS, Macrophage, SIGNOR, Wang; PMID 17460044, 26471729]
Csnk2a2 (Casein kinase II subunit alpha') inhibits Rigi [SIGNOR; PMID 21068236]
Ifih1 (Interferon-induced helicase C domain-containing protein 1) inhibits Rigi [Macrophage; PMID 17020950]
Marchf5 (E3 ubiquitin-protein ligase MARCHF5) activates Rigi [SPIKE; PMID 19484123]
Ppp1ca (Serine/threonine-protein phosphatase PP1-alpha catalytic subunit) activates Rigi [SIGNOR; PMID 23499489]
Ppp1cc (Serine/threonine-protein phosphatase PP1-gamma catalytic subunit) activates Rigi [SIGNOR; PMID 23499489]
Prkcb (Protein kinase C beta type) acts on Rigi [REACH, iPTMnet; PMID 25023063]
Trim58 (E3 ubiquitin-protein ligase TRIM58) activates Rigi [SIGNOR; PMID 23499489]
Vcp (Transitional endoplasmic reticulum ATPase) inhibits Rigi [SIGNOR; PMID 26471729]
Signalling regulators without a cited paper, each activates Rigi: Ifng [Wang]
Signalling regulators without a cited paper, each inhibits Rigi: Slc25a32 [KEGG]
Irf1 (Interferon regulatory factor 1) induces transcription of Rigi [ARACNe-GTEx, ExTRI, TRRUST, DoRothEA confidence A; PMID 17516545, 21811588, 22391244]
Ar (Androgen receptor) regulates transcription of Rigi [HTRIdb; PMID 20610535]
Trim25 (E3 ubiquitin/ISG15 ligase TRIM25) induces transcription of Rigi [TRRUST; PMID 21292167]
Ubiquitination at Lys172 by Trim25 [SIGNOR; PMID 24493797]; Trim58 [SIGNOR; PMID 23499489]
Ubiquitination at Lys181 by Vcp [SIGNOR; PMID 26471729]
Phosphorylation at Thr771 by Csnk2a2 [SIGNOR; PMID 21068236]; Csnk2a1 [PhosphoSite, SIGNOR; PMID 21068236]
Phosphorylation at Asp855 by Csnk2a2 [SIGNOR; PMID 21068236]; Csnk2a1 [SIGNOR; PMID 21068236]
Ubiquitination at Lys908 by Rnf135 [SIGNOR; PMID 19017631]
Ubiquitination at Lys910 by Rnf135 [SIGNOR; PMID 19017631]
Binding partners, no direction known: Atg12 [DIP, InnateDB, Wang; PMID 17709747]; Atg5 [DIP, InnateDB, Wang; PMID 17709747]; Isg15 [InnateDB, KEGG, Wang; PMID 16009940, 24448099]; Prkra [HINT, IntAct; PMID 23870315, 28591694]; Rigi [DIP, HINT, InnateDB, IntAct; PMID 17190814, 20581823, 24590070, 18243112, 18948594, 21102435, 23264040, 25018021, 25084375, 26733676, 29563291, 31852354, 33373584, 34487794, 34544279, 37951994, 25259935]; Rps27a [DIP, DOMINO; PMID 17460044, 24590070, 18636086]; Sting1 [HINT, InnateDB; PMID 18724357, 18818105, 22312431]; Uba52 [DIP, DOMINO, HINT; PMID 17460044, 24590070, 18636086, 25018021]; Ubb [DIP, DOMINO; PMID 17460044, 24590070, 18636086]; Ubc [BioGRID, DIP, DOMINO, HINT, SPIKE; PMID 20403326, 17460044, 24590070, 18636086, 19675569, 23264040, 36654136]